EMBL GEMs Nocardia transvalensis NBRC 15921: Glycerophospholipid metabolism
Organism: Nocardia transvalensis NBRC 15921
67 reactions and 26 genes.
The model file names no subsystems; reactions are grouped by the subsystem or pathway that their identifiers have in BiGG, VMH, KEGG or MetaCyc, so a group may be only a fragment of its pathway.

1. 2-acyl-glycerophospho-ethanolamine acyltransferase (n-C12:0)
   2-Acyl-sn-glycero-3-phosphoethanolamine (n-C12:0) + ATP + Dodecanoate (n-C12:0) => AMP + Phosphatidylethanolamine (didodecanoyl, n-C12:0) + Diphosphate  (cytosol)
   Genes: WP_040748947.1 or WP_083905346.1

2. 2-acyl-glycerophospho-ethanolamine acyltransferase (n-C14:0)
   2-Acyl-sn-glycero-3-phosphoethanolamine (n-C14:0) + ATP + Tetradecanoate (n-C14:0) => AMP + Phosphatidylethanolamine (ditetradecanoyl, n-C14:0) + Diphosphate  (cytosol)
   Genes: WP_040748947.1 or WP_083905346.1

3. 2-acyl-glycerophospho-ethanolamine acyltransferase (n-C14:1)
   2-Acyl-sn-glycero-3-phosphoethanolamine (n-C14:1) + ATP + Tetradecenoate (n-C14:1) => AMP + Phosphatidylethanolamine (ditetradec-7-enoyl, n-C14:1) + Diphosphate  (cytosol)
   Genes: WP_040748947.1 or WP_083905346.1

4. 2-acyl-glycerophospho-ethanolamine acyltransferase (n-C16:1)
   2-Acyl-sn-glycero-3-phosphoethanolamine (n-C16:1) + ATP + Hexadecenoate (n-C16:1) => AMP + Phosphatidylethanolamine (dihexadec-9enoyl, n-C16:1) + Diphosphate  (cytosol)
   Genes: WP_040748947.1 or WP_083905346.1

5. 2-acyl-glycerophospho-glycerol acyltransferase (n-C12:0)
   2-Acyl-sn-glycero-3-phosphoglycerol (n-C12:0) + ATP + Dodecanoate (n-C12:0) => AMP + Phosphatidylglycerol (didodecanoyl, n-C12:0) + Diphosphate  (cytosol)
   Genes: WP_040748947.1 or WP_083905346.1

6. 2-acyl-glycerophospho-glycerol acyltransferase (n-C14:0)
   2-Acyl-sn-glycero-3-phosphoglycerol (n-C14:0) + ATP + Tetradecanoate (n-C14:0) => AMP + Phosphatidylglycerol (ditetradecanoyl, n-C14:0) + Diphosphate  (cytosol)
   Genes: WP_040748947.1 or WP_083905346.1

7. 2-acyl-glycerophospho-glycerol acyltransferase (n-C14:1)
   2-Acyl-sn-glycero-3-phosphoglycerol (n-C14:1) + ATP + Tetradecenoate (n-C14:1) => AMP + Phosphatidylglycerol (ditetradec-7-enoyl, n-C14:1) + Diphosphate  (cytosol)
   Genes: WP_040748947.1 or WP_083905346.1

8. 2-acyl-glycerophospho-glycerol acyltransferase (n-C16:1)
   2-Acyl-sn-glycero-3-phosphoglycerol (n-C16:1) + ATP + Hexadecenoate (n-C16:1) => AMP + Phosphatidylglycerol (dihexadec-9-enoyl, n-C16:1) + Diphosphate  (cytosol)
   Genes: WP_040748947.1 or WP_083905346.1

9. Acyl-(acyl carrier protein):phosphate acyltransferase (C18:0)
   H+ + Octadecanoyl-ACP (n-C18:0ACP) + Phosphate => Acyl carrier protein + Octadecanoyl-phosphate (n-C18:0)  (cytosol)

10. Acylphosphatase (C18:0)
   H2O + Octadecanoyl-phosphate (n-C18:0) => 2 H+ + Octadecanoate (n-C18:0) + Phosphate  (cytosol)
   Genes: WP_040749788.1

11. 2-acyl-glycerophospho-ethanolamine acyltransferase (n-C18:0), EC 2.3.1.40
   2-Acyl-sn-glycero-3-phosphoethanolamine (n-C18:0) + ATP + Octadecanoate (n-C18:0) => AMP + Phosphatidylethanolamine (dioctadecanoyl, n-C18:0) + Diphosphate  (cytosol)
   Genes: WP_040748947.1 or WP_083905346.1

12. 2-acyl-glycerophospho-glycerol acyltransferase (n-C18:0)
   2-Acyl-sn-glycero-3-phosphoglycerol (n-C18:0) + ATP + Octadecanoate (n-C18:0) => AMP + Phosphatidylglycerol (dioctadecanoyl, n-C18:0) + Diphosphate  (cytosol)
   Genes: WP_040748947.1 or WP_083905346.1

13. Acyl-(acyl carrier protein):phosphate acyltransferase (C18:1)
   H+ + Cis-octadec-11-enoyl-[acyl-carrier protein] (n-C18:1) + Phosphate => Acyl carrier protein + Octadecanoyl-phosphate (n-C18:1)  (cytosol)

14. Acylphosphatase (C18:1)
   H2O + Octadecanoyl-phosphate (n-C18:1) => 2 H+ + Octadecenoate (n-C18:1) + Phosphate  (cytosol)
   Genes: WP_040749788.1

15. 2-acyl-glycerophospho-ethanolamine acyltransferase (n-C18:1)
   2-Acyl-sn-glycero-3-phosphoethanolamine (n-C18:1) + ATP + Octadecenoate (n-C18:1) => AMP + Phosphatidylethanolamine (dioctadec-11-enoyl, n-C18:1) + Diphosphate  (cytosol)
   Genes: WP_040748947.1 or WP_083905346.1

16. 2-acyl-glycerophospho-glycerol acyltransferase (n-C18:1)
   2-Acyl-sn-glycero-3-phosphoglycerol (n-C18:1) + ATP + Octadecenoate (n-C18:1) => AMP + Phosphatidylglycerol (dioctadec-11-enoyl, n-C18:1) + Diphosphate  (cytosol)
   Genes: WP_040748947.1 or WP_083905346.1

17. Diacylglycerol kinase (n-C12:0)
   1,2-Diacyl-sn-glycerol (didodecanoyl, n-C12:0) + ATP => ADP + H+ + 1,2-didodecanoyl-sn-glycerol 3-phosphate  (cytosol)
   Genes: WP_085995909.1

18. Diacylglycerol kinase (n-C14:0)
   1,2-Diacyl-sn-glycerol (ditetradecanoyl, n-C14:0) + ATP => ADP + H+ + 1,2-ditetradecanoyl-sn-glycerol 3-phosphate  (cytosol)
   Genes: WP_085995909.1

19. Diacylglycerol kinase (n-C18:0)
   1,2-Diacyl-sn-glycerol (dioctadecanoyl, n-C18:0) + ATP => ADP + H+ + 1,2-dioctadecanoyl-sn-glycerol 3-phosphate  (cytosol)
   Genes: WP_085995909.1

20. CDP-diacylglycerol synthetase (n-C18:0), EC 2.7.7.41
   CTP + H+ + 1,2-dioctadecanoyl-sn-glycerol 3-phosphate => CDP-1,2-dioctadecanoylglycerol + Diphosphate  (cytosol)
   Genes: WP_040749457.1

21. Phosphatidylserine syntase (n-C18:0), EC 2.7.8.8
   CDP-1,2-dioctadecanoylglycerol + L-Serine => CMP + H+ + Phosphatidylserine (dioctadecanoyl, n-C18:0)  (cytosol)
   Genes: WP_040751294.1

22. Phosphatidylserine decarboxylase (n-C18:0), EC 4.1.1.65
   H+ + Phosphatidylserine (dioctadecanoyl, n-C18:0) => CO2 + Phosphatidylethanolamine (dioctadecanoyl, n-C18:0)  (cytosol)
   Genes: WP_040751293.1

23. Diacylglycerol kinase (n-C18:1)
   1,2-Diacyl-sn-glycerol (dioctadec-11-enoyl, n-C18:1) + ATP => ADP + H+ + 1,2-dioctadec-11-enoyl-sn-glycerol 3-phosphate  (cytosol)
   Genes: WP_085995909.1

24. Lysophospholipase L2 (2-acylglycerophosphotidate, n-C16:0), EC 3.1.1.5
   2-hexadecanoyl-sn-glycerol 3-phosphate + H2O => Glycerol 3-phosphate + 2 H+ + Hexadecanoate (n-C16:0)  (cytosol)
   Genes: WP_040751246.1

25. Glycerol-3-phosphate acyltransferase (C16:0), EC 2.3.1.15
   Glycerol 3-phosphate + Palmitoyl-ACP (n-C16:0ACP) => 1-hexadecanoyl-sn-glycerol 3-phosphate + Acyl carrier protein  (cytosol)
   Genes: WP_083905127.1

26. 1-hexadecanoyl-sn-glycerol 3-phosphate O-acyltransferase (n-C16:0), EC 2.3.1.51
   1-hexadecanoyl-sn-glycerol 3-phosphate + Palmitoyl-ACP (n-C16:0ACP) => Acyl carrier protein + 1,2-dihexadecanoyl-sn-glycerol 3-phosphate  (cytosol)
   Genes: WP_040745466.1 or WP_040747632.1 or WP_040751095.1

27. CDP-diacylglycerol synthetase (n-C16:0), EC 2.7.7.41
   CTP + H+ + 1,2-dihexadecanoyl-sn-glycerol 3-phosphate => CDP-1,2-dihexadecanoylglycerol + Diphosphate  (cytosol)
   Genes: WP_040749457.1 or WP_083905528.1

28. CDPPT160
   CDP-1,2-dihexadecanoylglycerol + Myo-Inositol => CMP + H+ + Phosphatidyl 1D myo inositol  (cytosol)
   Genes: WP_040748989.1

29. Phosphatidylglycerol synthase (n-C16:0), EC 2.7.8.5
   CDP-1,2-dihexadecanoylglycerol + Glycerol 3-phosphate => CMP + H+ + Phosphatidylglycerophosphate (dihexadecanoyl, n-C16:0)  (cytosol)
   Genes: WP_040748053.1 or WP_083905518.1

30. Phosphatidylserine syntase (n-C16:0), EC 2.7.8.8
   CDP-1,2-dihexadecanoylglycerol + L-Serine => CMP + H+ + Phosphatidylserine (dihexadecanoyl, n-C16:0)  (cytosol)
   Genes: WP_040751294.1

31. Phosphatidylserine decarboxylase (n-C16:0), EC 4.1.1.65
   H+ + Phosphatidylserine (dihexadecanoyl, n-C16:0) => CO2 + Phosphatidylethanolamine (dihexadecanoyl, n-C16:0)  (cytosol)
   Genes: WP_040751293.1

32. Phosphatidate phosphatase (n-C16:0), EC 3.1.3.4
   H2O + 1,2-dihexadecanoyl-sn-glycerol 3-phosphate => 1,2-Diacyl-sn-glycerol (dihexadecanoyl, n-C16:0) + Phosphate  (cytosol)
   Genes: WP_040747819.1

33. Diacylglycerol kinase (n-C16:0), EC 2.7.1.107
   1,2-Diacyl-sn-glycerol (dihexadecanoyl, n-C16:0) + ATP => ADP + H+ + 1,2-dihexadecanoyl-sn-glycerol 3-phosphate  (cytosol)
   Genes: WP_083905708.1 or WP_085995909.1

34. Glycerol-3-phosphate acyltransferase (C18:0), EC 2.3.1.15
   Glycerol 3-phosphate + Octadecanoyl-ACP (n-C18:0ACP) => 1-octadecanoyl-sn-glycerol 3-phosphate + Acyl carrier protein  (cytosol)

35. 1-octadecanoyl-sn-glycerol 3-phosphate O-acyltransferase (n-C18:0), EC 2.3.1.51
   1-octadecanoyl-sn-glycerol 3-phosphate + Octadecanoyl-ACP (n-C18:0ACP) => Acyl carrier protein + 1,2-dioctadecanoyl-sn-glycerol 3-phosphate  (cytosol)
   Genes: WP_040751095.1

36. Glycerol-3-phosphate dehydrogenase (NAD), EC 1.1.1.94
   Glycerol 3-phosphate + Nicotinamide adenine dinucleotide <=> Dihydroxyacetone phosphate + H+ + Nicotinamide adenine dinucleotide - reduced  (cytosol)
   Genes: WP_040746254.1 or WP_040747084.1 or WP_040749663.1 or WP_083905044.1

37. 2-acyl-glycerophospho-ethanolamine acyltransferase (n-C16:0), EC 2.3.1.40
   2-Acyl-sn-glycero-3-phosphoethanolamine (n-C16:0) + ATP + Hexadecanoate (n-C16:0) => AMP + Phosphatidylethanolamine (dihexadecanoyl, n-C16:0) + Diphosphate  (cytosol)
   Genes: WP_040748947.1 or WP_083905346.1

38. 2-acyl-glycerophospho-glycerol acyltransferase (n-C16:0)
   2-Acyl-sn-glycero-3-phosphoglycerol (n-C16:0) + ATP + Hexadecanoate (n-C16:0) => AMP + Phosphatidylglycerol (dihexadecanoyl, n-C16:0) + Diphosphate  (cytosol)
   Genes: WP_040748947.1 or WP_083905346.1

39. Lysophospholipase L2 (2-acylglycerophosphoethanolamine, n-C16:0), EC 3.1.1.5
   2-Acyl-sn-glycero-3-phosphoethanolamine (n-C16:0) + H2O => Sn-Glycero-3-phosphoethanolamine + H+ + Hexadecanoate (n-C16:0)  (cytosol)
   Genes: WP_040747535.1 or WP_040751246.1

40. Glycerophosphodiester phosphodiesterase (Glycerophosphoethanolamine), EC 3.1.4.46
   Sn-Glycero-3-phosphoethanolamine + H2O => Ethanolamine + Glycerol 3-phosphate + H+  (cytosol)
   Genes: WP_040744321.1 or WP_040750205.1 or WP_063709967.1

41. Lysophospholipase L2 (2-acylglycerophosphoethanolamine, n-C18:0), EC 3.1.1.5
   2-Acyl-sn-glycero-3-phosphoethanolamine (n-C18:0) + H2O => Sn-Glycero-3-phosphoethanolamine + H+ + Octadecanoate (n-C18:0)  (cytosol)
   Genes: WP_040747535.1 or WP_040751246.1

42. Lysophospholipase L2 (2-acylglycerophosphoglycerol, n-C16:0)
   2-Acyl-sn-glycero-3-phosphoglycerol (n-C16:0) + H2O => Glycerophosphoglycerol + H+ + Hexadecanoate (n-C16:0)  (cytosol)
   Genes: WP_040751246.1

43. Glycerophosphodiester phosphodiesterase (Glycerophosphoglycerol), EC 3.1.4.46
   Glycerophosphoglycerol + H2O => Glycerol + Glycerol 3-phosphate + H+  (cytosol)

44. Phosphatidate phosphatase (periplasmic, n-C12:0)
   H2O + 1,2-didodecanoyl-sn-glycerol 3-phosphate => 1,2-Diacyl-sn-glycerol (didodecanoyl, n-C12:0) + Phosphate  (periplasm)

45. Phosphatidate phosphatase (periplasmic, n-C14:0)
   H2O + 1,2-ditetradecanoyl-sn-glycerol 3-phosphate => 1,2-Diacyl-sn-glycerol (ditetradecanoyl, n-C14:0) + Phosphate  (periplasm)

46. Phosphatidate phosphatase (periplasmic, n-C18:0)
   H2O + 1,2-dioctadecanoyl-sn-glycerol 3-phosphate => 1,2-Diacyl-sn-glycerol (dioctadecanoyl, n-C18:0) + Phosphate  (periplasm)

47. Phosphatidate phosphatase (periplasmic, n-C18:1)
   H2O + 1,2-dioctadec-11-enoyl-sn-glycerol 3-phosphate => 1,2-Diacyl-sn-glycerol (dioctadec-11-enoyl, n-C18:1) + Phosphate  (periplasm)

48. Phosphatidylglycerol phosphate phosphatase (periplasm, n-C16:0), EC 3.1.3.27
   H2O + Phosphatidylglycerophosphate (dihexadecanoyl, n-C16:0) => Phosphatidylglycerol (dihexadecanoyl, n-C16:0) + Phosphate  (periplasm)

49. Phospholipase A1 (phosphatidylglycerol, n-C16:0) (periplasm)
   H2O + Phosphatidylglycerol (dihexadecanoyl, n-C16:0) => 2-Acyl-sn-glycero-3-phosphoglycerol (n-C16:0) + H+ + Hexadecanoate (n-C16:0)  (periplasm)

50. Phospholipase A1 (phosphatidate, n-C16:0) (periplasm), EC 3.1.1.32
   H2O + 1,2-dihexadecanoyl-sn-glycerol 3-phosphate => 2-hexadecanoyl-sn-glycerol 3-phosphate + Hexadecanoate (n-C16:0)  (periplasm)

51. Phospholipase A1 (phosphatidylethanolamine, n-C12:0) (periplasm)
   H2O + Phosphatidylethanolamine (didodecanoyl, n-C12:0) => 2-Acyl-sn-glycero-3-phosphoethanolamine (n-C12:0) + Dodecanoate (n-C12:0) + H+  (periplasm)

52. Phospholipase A1 (phosphatidylethanolamine, n-C14:0) (periplasm)
   H2O + Phosphatidylethanolamine (ditetradecanoyl, n-C14:0) => 2-Acyl-sn-glycero-3-phosphoethanolamine (n-C14:0) + H+ + Tetradecanoate (n-C14:0)  (periplasm)

53. Phospholipase A1 (phosphatidylethanolamine, n-C14:1) (periplasm)
   H2O + Phosphatidylethanolamine (ditetradec-7-enoyl, n-C14:1) => 2-Acyl-sn-glycero-3-phosphoethanolamine (n-C14:1) + H+ + Tetradecenoate (n-C14:1)  (periplasm)

54. Phospholipase A1 (phosphatidylethanolamine, n-C16:0) (periplasm), EC 3.1.1.32
   H2O + Phosphatidylethanolamine (dihexadecanoyl, n-C16:0) => 2-Acyl-sn-glycero-3-phosphoethanolamine (n-C16:0) + H+ + Hexadecanoate (n-C16:0)  (periplasm)

55. Phospholipase A1 (phosphatidylethanolamine, n-C16:1) (periplasm)
   H2O + Phosphatidylethanolamine (dihexadec-9enoyl, n-C16:1) => 2-Acyl-sn-glycero-3-phosphoethanolamine (n-C16:1) + H+ + Hexadecenoate (n-C16:1)  (periplasm)

56. Phospholipase A1 (phosphatidylethanolamine, n-C18:0) (periplasm), EC 3.1.1.32
   H2O + Phosphatidylethanolamine (dioctadecanoyl, n-C18:0) => 2-Acyl-sn-glycero-3-phosphoethanolamine (n-C18:0) + H+ + Octadecanoate (n-C18:0)  (periplasm)

57. Phospholipase A1 (phosphatidylethanolamine, n-C18:1) (periplasm)
   H2O + Phosphatidylethanolamine (dioctadec-11-enoyl, n-C18:1) => 2-Acyl-sn-glycero-3-phosphoethanolamine (n-C18:1) + H+ + Octadecenoate (n-C18:1)  (periplasm)

58. Phospholipase A1 (phosphatidylglycerol, n-C12:0) (periplasm)
   H2O + Phosphatidylglycerol (didodecanoyl, n-C12:0) => 2-Acyl-sn-glycero-3-phosphoglycerol (n-C12:0) + Dodecanoate (n-C12:0) + H+  (periplasm)

59. Phospholipase A1 (phosphatidylglycerol, n-C14:0) (periplasm)
   H2O + Phosphatidylglycerol (ditetradecanoyl, n-C14:0) => 2-Acyl-sn-glycero-3-phosphoglycerol (n-C14:0) + H+ + Tetradecanoate (n-C14:0)  (periplasm)

60. Phospholipase A1 (phosphatidylglycerol, n-C14:1) (periplasm)
   H2O + Phosphatidylglycerol (ditetradec-7-enoyl, n-C14:1) => 2-Acyl-sn-glycero-3-phosphoglycerol (n-C14:1) + H+ + Tetradecenoate (n-C14:1)  (periplasm)

61. Phospholipase A1 (phosphatidylglycerol, n-C16:1) (periplasm)
   H2O + Phosphatidylglycerol (dihexadec-9-enoyl, n-C16:1) => 2-Acyl-sn-glycero-3-phosphoglycerol (n-C16:1) + H+ + Hexadecenoate (n-C16:1)  (periplasm)

62. Phospholipase A1 (phosphatidylglycerol, n-C18:0) (periplasm)
   H2O + Phosphatidylglycerol (dioctadecanoyl, n-C18:0) => 2-Acyl-sn-glycero-3-phosphoglycerol (n-C18:0) + H+ + Octadecanoate (n-C18:0)  (periplasm)

63. Phospholipase A1 (phosphatidylglycerol, n-C18:1) (periplasm)
   H2O + Phosphatidylglycerol (dioctadec-11-enoyl, n-C18:1) => 2-Acyl-sn-glycero-3-phosphoglycerol (n-C18:1) + H+ + Octadecenoate (n-C18:1)  (periplasm)

64. CDP-Diacylglycerol pyrophostatase (C16:0, C19:0)
   H2O + Cdp diacylglycerol (C16:0, C19:0) => CMP + 2 H+ + 1,2-sn-glycerol 3-phosphate  (cytosol)

65. CDP-diacylglycerol synthetase (C16:0, C19:0)
   CTP + H+ + 1,2-sn-glycerol 3-phosphate => Diphosphate + Cdp diacylglycerol (C16:0, C19:0)  (cytosol)
   Genes: WP_083905528.1

66. CDAPPA190
   H2O + Cdp diacylglycerol (C19:0, C19:0) => CMP + 2 H+ + 1,2-sn-glycerol 3-phosphate  (cytosol)

67. DASYN190190
   CTP + H+ + 1,2-sn-glycerol 3-phosphate => Diphosphate + Cdp diacylglycerol (C19:0, C19:0)  (cytosol)
   Genes: WP_083905528.1

Genes: WP_040748947.1, WP_083905346.1, WP_040745466.1, WP_040747632.1, WP_040751095.1, WP_040749788.1, WP_040748989.1, WP_085995909.1, WP_083905708.1, WP_040749457.1, WP_083905528.1, WP_083905127.1, WP_040746254.1, WP_040747084.1, WP_040749663.1, WP_083905044.1, WP_040744321.1, WP_040750205.1, WP_063709967.1, WP_040751246.1, WP_040747535.1, WP_040747819.1, WP_040748053.1, WP_083905518.1, WP_040751293.1, WP_040751294.1